Phospholipid metabolism in Eudyptes filholi

Class: Lipid metabolism. Proteins placed by automatic annotation (unreviewed entries).

Member: phosphatidate phosphatase (EC 3.1.3.4); diacylglycerol diphosphate phosphatase (EC 3.6.1.75); 2-lysophosphatidate phosphatase (EC 3.1.3.106). Genes: PLPP1 (FQV13_0002309, A0A8K0BXB4)
  a 1,2-diacyl-sn-glycero-3-phosphate + H2O = a 1,2-diacyl-sn-glycerol + phosphate [RHEA:27429]
  N-(9Z-octadecenoyl)-ethanolamine phosphate + H2O = N-(9Z-octadecenoyl) ethanolamine + phosphate [RHEA:62160]
  sphing-4-enine 1-phosphate + H2O = sphing-4-enine + phosphate [RHEA:27518]
  an N-acylsphing-4-enine 1-phosphate + H2O = an N-acylsphing-4-enine + phosphate [RHEA:33743]
  1,2-di-(9Z-octadecenoyl)-sn-glycero-3-phosphate + H2O = 1,2-di-(9Z-octadecenoyl)-sn-glycerol + phosphate [RHEA:43244]
  N-(octanoyl)-sphing-4-enine-1-phosphate + H2O = N-octanoylsphing-4-enine + phosphate [RHEA:62040]
  (9Z)-octadecenoyl-sn-glycero-3-phosphate + H2O = (9Z-octadecenoyl)-glycerol + phosphate [RHEA:50884]
  1,2-dihexadecanoyl-sn-glycero-3-phosphate + H2O = 1,2-dihexadecanoyl-sn-glycerol + phosphate [RHEA:43236]
  a monoacyl-sn-glycero-3-phosphate + H2O = a monoacylglycerol + phosphate [RHEA:46736]
  1-(9Z-octadecenoyl)-sn-glycero-3-phosphate + H2O = 1-(9Z-octadecenoyl)-sn-glycerol + phosphate [RHEA:39835]
  a 1,2-diacyl-sn-glycerol 3-diphosphate + H2O = a 1,2-diacyl-sn-glycero-3-phosphate + phosphate + H(+) [RHEA:27449]
  a 1-acyl-sn-glycero-3-phosphate + H2O = a 1-acyl-sn-glycerol + phosphate [RHEA:33155]
  1-hexadecanoyl-2-(9Z-octadecenoyl)-sn-glycero-3-phosphate + H2O = 1-hexadecanoyl-2-(9Z-octadecenoyl)-sn-glycerol + phosphate [RHEA:41255]
Other members. Genes: PLPP5 (FQV13_0001040, A0A8K0B9A2), Lpcat1 (FQV13_0015289, A0A8K0BR92), PLPP4 (FQV13_0010763, A0A8K0FN98)
